Pentose phosphate pathway - Anopheles stephensi (Asian malaria mosquito)
KEGG pathway aste00030
Organism: Anopheles stephensi (Asian malaria mosquito) (Eukaryotes > Animals > Insects > Diptera)
Projected from a reference pathway through KEGG orthologs, so not all of it need apply to this organism.
Class: Metabolism > Carbohydrate metabolism

[Pentose phosphate pathway (Pentose phosphate cycle) (module M00004, complete in this genome)]
Step 1: beta-D-Glucose 6-phosphate => D-Glucono-1,5-lactone 6-phosphate. beta-D-Glucose 6-phosphate + NADP+ <=> D-Glucono-1,5-lactone 6-phosphate + NADPH + H+ (R02736, EC 1.1.1.363, 1.1.1.49). Catalysed by glucose-6-phosphate 1-dehydrogenase: Zw (118504727). Alternatively: beta-D-Glucose 6-phosphate + NAD+ <=> D-Glucono-1,5-lactone 6-phosphate + NADH + H+ (R10907, EC 1.1.1.363). Catalysed by glucose-6-phosphate 1-dehydrogenase: Zw.
Step 2: D-Glucono-1,5-lactone 6-phosphate => 6-Phospho-D-gluconate. D-Glucono-1,5-lactone 6-phosphate + H2O <=> 6-Phospho-D-gluconate (R02035, EC 3.1.1.31). Catalysed by 6-phosphogluconolactonase: 118504107.
Step 3: 6-Phospho-D-gluconate => D-Ribulose 5-phosphate. 6-Phospho-D-gluconate + NADP+ <=> D-Ribulose 5-phosphate + CO2 + NADPH + H+ (R01528, EC 1.1.1.44). Catalysed by 6-phosphogluconate dehydrogenase: Pgd (118503010). Alternatively: 6-Phospho-D-gluconate + NAD+ <=> D-Ribulose 5-phosphate + CO2 + NADH + H+ (R10221, EC 1.1.1.343). Catalysed by 6-phosphogluconate dehydrogenase: Pgd.
Step 4: D-Ribulose 5-phosphate <=> D-Xylulose 5-phosphate (R01529, EC 5.1.3.1). Catalysed by ribulose-phosphate 3-epimerase: Rpe (118509758).
Step 5: From the product of step 3: D-Ribulose 5-phosphate <=> D-Ribose 5-phosphate. D-Ribose 5-phosphate <=> D-Ribulose 5-phosphate (R01056, EC 5.3.1.6). Catalysed by ribose 5-phosphate isomerase A: Rpi (118507318).
Step 6: D-Ribose 5-phosphate + D-Xylulose 5-phosphate <=> Sedoheptulose 7-phosphate + D-Glyceraldehyde 3-phosphate. Sedoheptulose 7-phosphate + D-Glyceraldehyde 3-phosphate <=> D-Ribose 5-phosphate + D-Xylulose 5-phosphate (R01641, EC 2.2.1.1). Catalysed by transketolase: 118504234.
Step 7: Sedoheptulose 7-phosphate + D-Glyceraldehyde 3-phosphate <=> D-Erythrose 4-phosphate + D-Fructose 6-phosphate (R08575, EC 2.2.1.2). Catalysed by transaldolase: Taldo (118503397).
Step 8: D-Erythrose 4-phosphate + D-Xylulose 5-phosphate <=> D-Fructose 6-phosphate + D-Glyceraldehyde 3-phosphate. D-Fructose 6-phosphate + D-Glyceraldehyde 3-phosphate <=> D-Erythrose 4-phosphate + D-Xylulose 5-phosphate (R01067, EC 2.2.1.1). Catalysed by transketolase: 118504234.
Step 9: D-Fructose 6-phosphate <=> alpha-D-Glucose 6-phosphate. alpha-D-Glucose 6-phosphate <=> D-Fructose 6-phosphate (R13199, EC 5.3.1.9). Catalysed by glucose-6-phosphate isomerase: Pgi (118504085).
Step 10: alpha-D-Glucose 6-phosphate <=> beta-D-Glucose 6-phosphate (R02739, EC 5.3.1.9). Catalysed by glucose-6-phosphate isomerase: Pgi.

[Further reactions]
D-Fructose 6-phosphate => D-Fructose 1,6-bisphosphate. ATP + D-Fructose 6-phosphate <=> ADP + D-Fructose 1,6-bisphosphate (R00756, EC 2.7.1.11). Catalysed by 6-phosphofructokinase 1: Pfk (118508866).
D-Fructose 1,6-bisphosphate <=> D-Glyceraldehyde 3-phosphate. D-Fructose 1,6-bisphosphate <=> Glycerone phosphate + D-Glyceraldehyde 3-phosphate (R01068, EC 4.1.2.13). Catalysed by fructose-bisphosphate aldolase, class I: Ald1 (118508267).
D-Ribose 5-phosphate <=> 5-Phospho-alpha-D-ribose 1-diphosphate. ATP + D-Ribose 5-phosphate <=> AMP + 5-Phospho-alpha-D-ribose 1-diphosphate (R01049, EC 2.7.6.1). Catalysed by ribose-phosphate pyrophosphokinase: Prps (118512294).
alpha-D-Glucose 6-phosphate <=> beta-D-Fructose 6-phosphate (R02740, EC 5.3.1.9). Catalysed by glucose-6-phosphate isomerase: Pgi.
D-Glycerate => 2-Phospho-D-glycerate. D-Glycerate + ATP <=> 2-Phospho-D-glycerate + ADP (R08572, EC 2.7.1.165). Catalysed by glycerate 2-kinase: 118513865.
D-Glucose => D-Glucono-1,5-lactone. D-Glucose + Quinone <=> D-Glucono-1,5-lactone + Hydroquinone (R00305, EC 1.1.5.9). Catalysed by glucose 1-dehydrogenase (FAD, quinone): 118502619, 118502621, Gld (118508258).
D-Glucono-1,5-lactone => D-Gluconic acid. D-Glucono-1,5-lactone + H2O <=> D-Gluconic acid (R01519, EC 3.1.1.17). Catalysed by gluconolactonase: 118505230.
D-Ribose <=> D-Ribose 5-phosphate. ATP + D-Ribose <=> ADP + D-Ribose 5-phosphate (R01051, EC 2.7.1.15). Catalysed by ribokinase: 118504767.
alpha-D-Ribose 1-phosphate <=> D-Ribose 5-phosphate (R01057, EC 5.4.2.2). Catalysed by phosphoglucomutase: Pgm2a (118509161), Pgm1 (118511443).
2-Deoxy-D-ribose 5-phosphate <=> D-Glyceraldehyde 3-phosphate. 2-Deoxy-D-ribose 5-phosphate <=> D-Glyceraldehyde 3-phosphate + Acetaldehyde (R01066, EC 4.1.2.4). Catalysed by deoxyribose-phosphate aldolase: Dera (118514563).
Deoxyribose <=> 2-Deoxy-D-ribose 5-phosphate. 2-Deoxy-D-ribose 5-phosphate + ADP <=> Deoxyribose + ATP (R02750, EC 2.7.1.15). Catalysed by ribokinase: 118504767.

[Modules complete in this genome]
Pentose phosphate pathway (Pentose phosphate cycle) (M00004)
PRPP biosynthesis, ribose-5P => PRPP (M00005)
Pentose phosphate pathway, oxidative phase, glucose-6P => ribulose-5P (M00006)
Pentose phosphate pathway, non-oxidative phase, fructose-6P => ribose-5P (M00007)
